Fatty acid beta-oxidation in Mycobacterium conspicuum

Class: Lipid metabolism. Proteins placed by automatic annotation (unreviewed entries).

Member: 3-hydroxyacyl-CoA dehydrogenase (EC 1.1.1.35). Genes: fadB (MCNS_45040, A0A1X1T0M0)
  a (3S)-3-hydroxyacyl-CoA + NAD(+) = a 3-oxoacyl-CoA + NADH + H(+) [RHEA:22432]
Other members. Genes: echA21 (MCNS_53220, A0A1X1T5Q5)
